# O-Antigen nucleotide sugar biosynthesis - Fibrella aestuarina
KEGG pathway fae00541
Organism: Fibrella aestuarina (Prokaryotes > Bacteria > Bacteroidota > Fibrella)
The steps and any description are KEGG's general ones. This genome's genes are matched to them by orthology.
Class: Metabolism > Glycan biosynthesis and metabolism

[ADP-LDmanHep biosynthesis, sedoheptulose-7P => ADP-LDmanHep (module M00064, complete in this genome)]
Step 1: Sedoheptulose 7-phosphate <=> D-glycero-beta-D-manno-Heptose 7-phosphate (R05645, EC 5.3.1.28). Catalysed by D-sedoheptulose 7-phosphate isomerase: FAES_2733, FAES_5452, FAES_pFAES01127.
Step 2: D-glycero-beta-D-manno-Heptose 7-phosphate => D-glycero-beta-D-manno-Heptose 1,7-bisphosphate. ATP + D-glycero-beta-D-manno-Heptose 7-phosphate <=> ADP + D-glycero-beta-D-manno-Heptose 1,7-bisphosphate (R05646, EC 2.7.1.167). Catalysed by D-glycero-beta-D-manno-heptose-7-phosphate kinase: FAES_1151.
Step 3: D-glycero-beta-D-manno-Heptose 1,7-bisphosphate => D-glycero-beta-D-manno-Heptose 1-phosphate. D-glycero-beta-D-manno-Heptose 1,7-bisphosphate + H2O <=> D-glycero-beta-D-manno-Heptose 1-phosphate + Orthophosphate (R05647, EC 3.1.3.82). Catalysed by D-glycero-D-manno-heptose 1,7-bisphosphate phosphatase: FAES_5404.
Step 4: D-glycero-beta-D-manno-Heptose 1-phosphate => ADP-D-glycero-beta-D-manno-heptose. ATP + D-glycero-beta-D-manno-Heptose 1-phosphate <=> Diphosphate + ADP-D-glycero-beta-D-manno-heptose (R05644, EC 2.7.7.70). Catalysed by D-glycero-beta-D-manno-heptose 1-phosphate adenylyltransferase: FAES_5281.
Step 5: ADP-D-glycero-beta-D-manno-heptose <=> ADP-L-glycero-beta-D-manno-heptose (R05176, EC 5.1.3.20). Catalysed by ADP-L-glycero-D-manno-heptose 6-epimerase: FAES_2769.

[CMP-KDO biosynthesis, ribulose-5P => CMP-KDO (module M00063, complete in this genome)]
Step 1: D-Ribulose 5-phosphate <=> D-Arabinose 5-phosphate. D-Arabinose 5-phosphate <=> D-Ribulose 5-phosphate (R01530, EC 5.3.1.13). Catalysed by arabinose-5-phosphate isomerase: FAES_0299.
Step 2: D-Arabinose 5-phosphate => 3-Deoxy-D-manno-octulosonate 8-phosphate. 3-Deoxy-D-manno-octulosonate 8-phosphate + Orthophosphate <=> Phosphoenolpyruvate + D-Arabinose 5-phosphate + H2O (R03254, EC 2.5.1.55). Catalysed by 2-dehydro-3-deoxyphosphooctonate aldolase (KDO 8-P synthase): kdsA (FAES_0824).
Step 3: 3-Deoxy-D-manno-octulosonate 8-phosphate => 3-Deoxy-D-manno-octulosonate. 3-Deoxy-D-manno-octulosonate 8-phosphate + H2O <=> 3-Deoxy-D-manno-octulosonate + Orthophosphate (R03350, EC 3.1.3.45). Catalysed by 3-deoxy-D-manno-octulosonate 8-phosphate phosphatase (KDO 8-P phosphatase): FAES_1630.
Step 4: 3-Deoxy-D-manno-octulosonate => CMP-3-deoxy-D-manno-octulosonate. CTP + 3-Deoxy-D-manno-octulosonate <=> Diphosphate + CMP-3-deoxy-D-manno-octulosonate (R03351, EC 2.7.7.38). Catalysed by 3-deoxy-manno-octulosonate cytidylyltransferase (CMP-KDO synthetase): kdsB (FAES_3907).

[dTDP-L-Rha biosynthesis, Glc-1P => dTDP-L-Rha (module M00793, complete in this genome)]
Step 1: D-Glucose 1-phosphate => dTDP-glucose. dTTP + D-Glucose 1-phosphate <=> Diphosphate + dTDP-glucose (R02328, EC 2.7.7.24). Catalysed by glucose-1-phosphate thymidylyltransferase: FAES_1008, FAES_2079.
Step 2: dTDP-glucose => dTDP-4-oxo-6-deoxy-D-glucose. dTDP-glucose <=> dTDP-4-oxo-6-deoxy-D-glucose + H2O (R06513, EC 4.2.1.46). Catalysed by dTDP-glucose 4,6-dehydratase: FAES_1007, FAES_1783.
Step 3: dTDP-4-oxo-6-deoxy-D-glucose <=> dTDP-4-dehydro-beta-L-rhamnose (R06514, EC 5.1.3.13). Catalysed by dTDP-4-dehydrorhamnose 3,5-epimerase: FAES_5163, rfbD3 (FAES_5467).
Step 4: dTDP-4-dehydro-beta-L-rhamnose => dTDP-L-rhamnose. dTDP-L-rhamnose + NADP+ <=> dTDP-4-dehydro-beta-L-rhamnose + NADPH + H+ (R02777, EC 1.1.1.133). Catalysed by dTDP-4-dehydrorhamnose reductase: FAES_1352.

[GDP-L-Fuc biosynthesis, GDP-Man => GDP-L-Fuc (module M01016, complete in this genome)]
Step 1: GDP-mannose => GDP-4-dehydro-6-deoxy-D-mannose. GDP-mannose <=> GDP-4-dehydro-6-deoxy-D-mannose + H2O (R00888, EC 4.2.1.47). Catalysed by GDPmannose 4,6-dehydratase: FAES_4934, yefA (FAES_4962).
Step 2: GDP-4-dehydro-6-deoxy-D-mannose => GDP-L-fucose. GDP-L-fucose + NADP+ <=> GDP-4-dehydro-6-deoxy-D-mannose + NADPH + H+ (R05692, EC 1.1.1.271). Catalysed by GDP-L-fucose synthase: FAES_1043.

[GDP-DDmanHep biosynthesis, sedoheptulose-7P => GDP-DDmanHep (module M01028, partly present)]
Step 1: Sedoheptulose 7-phosphate <=> D-glycero-alpha-D-manno-Heptose 7-phosphate (R09769, EC 5.3.1.28). Catalysed by D-sedoheptulose 7-phosphate isomerase: FAES_2733, FAES_5452, FAES_pFAES01127.
Step 2: D-glycero-alpha-D-manno-Heptose 7-phosphate => D-glycero-alpha-D-manno-Heptose 1,7-bisphosphate. D-glycero-alpha-D-manno-Heptose 7-phosphate + ATP <=> D-glycero-alpha-D-manno-Heptose 1,7-bisphosphate + ADP (R09770, EC 2.7.1.168). Catalysed by D-glycero-alpha-D-manno-heptose-7-phosphate kinase: FAES_1442.
Step 3: D-glycero-alpha-D-manno-Heptose 1,7-bisphosphate => D-glycero-alpha-D-manno-Heptose 1-phosphate. D-glycero-alpha-D-manno-Heptose 1,7-bisphosphate + H2O <=> D-glycero-alpha-D-manno-Heptose 1-phosphate + Orthophosphate (R09771, EC 3.1.3.83). Catalysed by D-glycero-D-manno-heptose 1,7-bisphosphate phosphatase: FAES_5404.
Step 4: D-glycero-alpha-D-manno-Heptose 1-phosphate => GDP-D-glycero-alpha-D-manno-heptose. Reaction R09772. No gene is listed for this step.

[CDP-Tyv biosynthesis, Glc-1P => CDP-Par => CDP-Tyv (module M01029, partly present)]
Step 1: D-Glucose 1-phosphate <=> CDP-glucose. CTP + D-Glucose 1-phosphate <=> Diphosphate + CDP-glucose (R00956, EC 2.7.7.33). Catalysed by glucose-1-phosphate cytidylyltransferase: rfbF (FAES_5469).
Step 2: CDP-glucose => CDP-4-dehydro-6-deoxy-D-glucose. CDP-glucose <=> CDP-4-dehydro-6-deoxy-D-glucose + H2O (R02426, EC 4.2.1.45). Catalysed by CDP-glucose 4,6-dehydratase: rfbG (FAES_5468).
Step 3: CDP-4-dehydro-6-deoxy-D-glucose => CDP-4-dehydro-3,6-dideoxy-D-glucose. Reaction R03391 or R03392. No gene is listed for this step.
Step 4: CDP-4-dehydro-3,6-dideoxy-D-glucose => CDP-3,6-dideoxy-D-glucose. Reaction R04265. No gene is listed for this step.
Step 5: CDP-3,6-dideoxy-D-glucose <=> CDP-3,6-dideoxy-D-mannose (R04266, EC 5.1.3.10). Catalysed by CDP-paratose 2-epimerase: FAES_0743, FAES_1099.

[UDP-GalNAcA biosynthesis, UDP-GlcNAc => UDP-GalNAcA (module M01036, partly present)]
Step 1: UDP-N-acetyl-alpha-D-glucosamine => UDP-N-acetyl-2-amino-2-deoxy-D-glucuronate. UDP-N-acetyl-alpha-D-glucosamine + 2 NAD+ + H2O <=> UDP-N-acetyl-2-amino-2-deoxy-D-glucuronate + 2 NADH + 2 H+ (R00421, EC 1.1.1.136). Catalysed by UDP-N-acetyl-D-glucosamine/UDP-N-acetyl-D-galactosamine dehydrogenase: wbgT (FAES_1579).
Step 2: UDP-N-acetyl-2-amino-2-deoxy-D-glucuronate <=> UDP-N-acetyl-D-galactosaminuronic acid. Reaction R08706. No gene is listed for this step.
Step 3: From the substrate of step 1: UDP-N-acetyl-alpha-D-glucosamine => UDP-N-acetyl-D-galactosamine. Reaction R00418. No gene is listed for this step.
Step 4: UDP-N-acetyl-D-galactosamine => UDP-N-acetyl-D-galactosaminuronic acid. UDP-N-acetyl-D-galactosamine + 2 NAD+ + H2O <=> UDP-N-acetyl-D-galactosaminuronic acid + 2 NADH + 2 H+ (R06894, EC 1.1.1.-). Catalysed by UDP-N-acetyl-D-glucosamine/UDP-N-acetyl-D-galactosamine dehydrogenase: wbgT.

[Further reactions]
UDP-N-acetyl-alpha-D-glucosamine => UDP-2-acetamido-2,6-dideoxy-beta-L-arabino-hexos-4-ulose. UDP-N-acetyl-alpha-D-glucosamine <=> UDP-2-acetamido-2,6-dideoxy-beta-L-arabino-hexos-4-ulose + H2O (R09697, EC 4.2.1.115). Catalysed by UDP-N-acetylglucosamine 4,6-dehydratase: FAES_1126.
UDP-glucose => UDP-glucuronate. UDP-glucose + H2O + 2 NAD+ <=> UDP-glucuronate + 2 NADH + 2 H+ (R00286, EC 1.1.1.22). Catalysed by UDPglucose 6-dehydrogenase: FAES_1782.
Pseudaminic acid => CMP-pseudaminic acid. Pseudaminic acid + CTP <=> CMP-pseudaminic acid + Diphosphate (R09843, EC 2.7.7.81). Catalysed by pseudaminic acid cytidylyltransferase: Psb3 (FAES_1129).
UDP-N-acetyl-alpha-D-glucosamine <=> UDP-N-acetyl-D-mannosamine (R00420, EC 5.1.3.14). Catalysed by UDP-N-acetylglucosamine 2-epimerase (non-hydrolysing): FAES_1593.
D-Mannose 1-phosphate <=> GDP-mannose. GTP + D-Mannose 1-phosphate <=> Diphosphate + GDP-mannose (R00885, EC 2.7.7.13). Catalysed by mannose-1-phosphate guanylyltransferase: FAES_5484.
D-Glucose 1-phosphate <=> UDP-glucose. UTP + D-Glucose 1-phosphate <=> Diphosphate + UDP-glucose (R00289, EC 2.7.7.9). Catalysed by UTP--glucose-1-phosphate uridylyltransferase: FAES_1443, FAES_4698.

[Modules complete in this genome]
CMP-KDO biosynthesis, ribulose-5P => CMP-KDO (M00063)
ADP-LDmanHep biosynthesis, sedoheptulose-7P => ADP-LDmanHep (M00064)
dTDP-L-Rha biosynthesis, Glc-1P => dTDP-L-Rha (M00793)
GDP-L-Fuc biosynthesis, GDP-Man => GDP-L-Fuc (M01016)
